Transport, Inner Membrane in Lishizhenia tianjinensis CGMCC 1 7005
Subsystem of EMBL GEMs Lishizhenia tianjinensis CGMCC 1 7005, a genome-scale metabolic model of Lishizhenia tianjinensis CGMCC 1 7005. It holds 77 reactions and 16 genes.
The model file names no subsystems; reactions are grouped by the subsystem or pathway that their identifiers have in BiGG, VMH, KEGG or MetaCyc, so a group may be only a fragment of its pathway.

1. 1,2 diacylglycerol transport via flipping (periplasm to cytoplasm, n-C14:1)
   1,2-Diacyl-sn-glycerol (ditetradec-7-enoyl, n-C14:1) [periplasm] -> 1,2-Diacyl-sn-glycerol (ditetradec-7-enoyl, n-C14:1) [cytosol]

2. 1,2 diacylglycerol transport via flipping (periplasm to cytoplasm, n-C16:1)
   1,2-Diacyl-sn-glycerol (dihexadec-9-enoyl, n-C16:1) [periplasm] -> 1,2-Diacyl-sn-glycerol (dihexadec-9-enoyl, n-C16:1) [cytosol]

3. 1,2 diacylglycerol transport via flipping (periplasm to cytoplasm, n-C18:1)
   1,2-Diacyl-sn-glycerol (dioctadec-11-enoyl, n-C18:1) [periplasm] -> 1,2-Diacyl-sn-glycerol (dioctadec-11-enoyl, n-C18:1) [cytosol]

4. 2-Acyl-sn-glycero-3-phosphatidate (n-C14:0) transporter via facilitated diffusion (periplasm)
   2-tetradecanoyl-sn-glycerol 3-phosphate [periplasm] -> 2-tetradecanoyl-sn-glycerol 3-phosphate [cytosol]

5. 2-Acyl-sn-glycero-3-phosphatidate (n-C14:1) transporter via facilitated diffusion (periplasm)
   2-tetradec-7-enoyl-sn-glycerol 3-phosphate [periplasm] -> 2-tetradec-7-enoyl-sn-glycerol 3-phosphate [cytosol]

6. 2-Acyl-sn-glycero-3-phosphatidate (n-C16:1) transporter via facilitated diffusion (periplasm)
   2-hexadec-9-enoyl-sn-glycerol 3-phosphate [periplasm] -> 2-hexadec-9-enoyl-sn-glycerol 3-phosphate [cytosol]

7. 2-Acyl-sn-glycero-3-phosphatidate (n-C18:1) transporter via facilitated diffusion (periplasm)
   2-octadec-11-enoyl-sn-glycerol 3-phosphate [periplasm] -> 2-octadec-11-enoyl-sn-glycerol 3-phosphate [cytosol]

8. 2-Acyl-sn-glycero-3-phosphoethanolamine (n-C14:1) transporter via facilitated diffusion (periplasm)
   2-Acyl-sn-glycero-3-phosphoethanolamine (n-C14:1) [periplasm] -> 2-Acyl-sn-glycero-3-phosphoethanolamine (n-C14:1) [cytosol]

9. 2-Acyl-sn-glycero-3-phosphoglycerol (n-C14:0) transporter via facilitated diffusion (periplasm)
   2-Acyl-sn-glycero-3-phosphoglycerol (n-C14:0) [periplasm] -> 2-Acyl-sn-glycero-3-phosphoglycerol (n-C14:0) [cytosol]

10. 2-Acyl-sn-glycero-3-phosphoglycerol (n-C18:0) transporter via facilitated diffusion (periplasm)
   2-Acyl-sn-glycero-3-phosphoglycerol (n-C18:0) [periplasm] -> 2-Acyl-sn-glycero-3-phosphoglycerol (n-C18:0) [cytosol]

11. 2-Acyl-sn-glycero-3-phosphoglycerol (n-C18:1) transporter via facilitated diffusion (periplasm)
   2-Acyl-sn-glycero-3-phosphoglycerol (n-C18:1) [periplasm] -> 2-Acyl-sn-glycero-3-phosphoglycerol (n-C18:1) [cytosol]

12. H+/Isovalerate symport (periplasm)
   H+ [periplasm] + 3-Methylbutanoic acid [periplasm] -> H+ [cytosol] + 3-Methylbutanoic acid [cytosol]
   Genes: WP_090253091.1

13. Na+/Isovalerate symport (periplasm)
   Sodium [periplasm] + 3-Methylbutanoic acid [periplasm] -> Sodium [cytosol] + 3-Methylbutanoic acid [cytosol]
   Genes: WP_090253091.1

14. 4-hydroxybenzoaldehyde transport in via proton symport  (periplasm)
   H+ [periplasm] + 4-Hydroxybenzaldehyde [periplasm] -> H+ [cytosol] + 4-Hydroxybenzaldehyde [cytosol]

15. Acetoacetate transport via proton symport  (periplasm)
   Acetoacetate [periplasm] + H+ [periplasm] <-> Acetoacetate [cytosol] + H+ [cytosol]
   Genes: WP_090248687.1

16. Acetate reversible transport via proton symport (periplasm)
   Acetate [periplasm] + H+ [periplasm] <-> Acetate [cytosol] + H+ [cytosol]
   Genes: WP_090253091.1

17. Na+/Acetate symport (periplasm)
   Acetate [periplasm] + Sodium [periplasm] <-> Acetate [cytosol] + Sodium [cytosol]
   Genes: WP_090253091.1

18. L-arabinose transport via proton antiport (periplasm)
   L-Arabinose [cytosol] + H+ [periplasm] -> H+ [cytosol] + L-Arabinose [periplasm]
   Genes: WP_090246503.1

19. L-aspartate transport in via proton symport (periplasm)
   L-Aspartate [periplasm] + H+ [periplasm] -> L-Aspartate [cytosol] + H+ [cytosol]
   Genes: WP_090247428.1

20. Butyrate transport via proton symport, reversible (periplasm)
   Butyrate (n-C4:0) [periplasm] + H+ [periplasm] <-> Butyrate (n-C4:0) [cytosol] + H+ [cytosol]
   Genes: WP_090248687.1 or WP_090253091.1

21. Butyrate transport via sodium symport (periplasm)
   Butyrate (n-C4:0) [periplasm] + Sodium [periplasm] -> Butyrate (n-C4:0) [cytosol] + Sodium [cytosol]
   Genes: WP_090253091.1

22. Benzaldehyde transport in via proton symport (periplasm)
   H+ [periplasm] + Benzaldehyde [periplasm] -> H+ [cytosol] + Benzaldehyde [cytosol]

23. CO2 transporter via diffusion (periplasm)
   CO2 [periplasm] <-> CO2 [cytosol]
   Genes: none (spontaneous)

24. L-cysteine export via facilitated transport
   L-Cysteine [cytosol] -> L-Cysteine [periplasm]
   Genes: WP_090252565.1

25. Formaldehyde transport via diffusion (periplasm)
   Formaldehyde [periplasm] <-> Formaldehyde [cytosol]
   Genes: none (spontaneous)

26. Enterochelin transport2 via ABC system periplasm
   ATP [cytosol] + Enterochelin [cytosol] + H2O [cytosol] -> ADP [cytosol] + H+ [cytosol] + Phosphate [cytosol] + Enterochelin [periplasm]
   Genes: WP_090249210.1

27. L-glutamate transport via proton symport, reversible (periplasm)
   L-Glutamate [periplasm] + H+ [periplasm] <-> L-Glutamate [cytosol] + H+ [cytosol]
   Genes: WP_090247428.1

28. Glycerol-3-phosphate : phosphate antiporter (periplasm)
   Phosphate [cytosol] + Glycerol 3-phosphate [periplasm] -> Glycerol 3-phosphate [cytosol] + Phosphate [periplasm]

29. Glycerol transport via channel (periplasm)
   Glycerol [cytosol] <-> Glycerol [periplasm]
   Genes: none (spontaneous)

30. Guanine transport via diffusion (periplasm)
   Guanine [periplasm] <-> Guanine [cytosol]

31. H2O transport via diffusion (periplasm)
   H2O [periplasm] <-> H2O [cytosol]
   Genes: WP_090245699.1 (can also be spontaneous)

32. Hydrogen transport diffusion (periplasm)
   H2 [periplasm] <-> H2 [cytosol]
   Genes: none (spontaneous)

33. Hexanoate transport via proton symport, reversible (periplasm)
   H+ [periplasm] + Hexanoate (n-C6:0) [periplasm] <-> H+ [cytosol] + Hexanoate (n-C6:0) [cytosol]
   Genes: WP_090248687.1

34. Hypoxanthine transport (periplasm)
   Hypoxanthine [periplasm] <-> Hypoxanthine [cytosol]

35. Na+/myo-inositol symporter (periplasm)
   Myo-Inositol [periplasm] + Sodium [periplasm] -> Myo-Inositol [cytosol] + Sodium [cytosol]
   Genes: WP_090245458.1

36. KDO(2)-lipid IV A transport via ABC system (periplasm)
   ATP [cytosol] + H2O [cytosol] + KDO(2)-lipid IV(A) [cytosol] -> ADP [cytosol] + H+ [cytosol] + Phosphate [cytosol] + KDO(2)-lipid IV(A) [periplasm]
   Genes: WP_090247498.1 or WP_090248065.1

37. L-alanyl-L-glutamate transport in via proton symport (periplasm)
   L-alanine-L-glutamate [periplasm] + H+ [periplasm] -> L-alanine-L-glutamate [cytosol] + H+ [cytosol]
   Genes: WP_090248996.1

38. L-lysine transport out via proton antiport (cytoplasm to periplasm)
   L-Lysine [cytosol] + H+ [periplasm] -> H+ [cytosol] + L-Lysine [periplasm]
   Genes: WP_090253050.1

39. Methanol reversible transport via diffusion (periplasm)
   Methanol [periplasm] <-> Methanol [cytosol]
   Genes: none (spontaneous)

40. Oxalate:Formate antiporter (periplasm)
   Formate [cytosol] + Oxalate [periplasm] <-> Oxalate [cytosol] + Formate [periplasm]

41. Phosphatidate transport via ABC system (n-C12:0, periplasm)
   ATP [cytosol] + H2O [cytosol] + 1,2-didodecanoyl-sn-glycerol 3-phosphate [cytosol] -> ADP [cytosol] + H+ [cytosol] + Phosphate [cytosol] + 1,2-didodecanoyl-sn-glycerol 3-phosphate [periplasm]
   Genes: WP_090247498.1 or WP_090248065.1

42. Phosphatidate transport via ABC system (n-C16:0, periplasm)
   ATP [cytosol] + H2O [cytosol] + 1,2-dihexadecanoyl-sn-glycerol 3-phosphate [cytosol] -> ADP [cytosol] + H+ [cytosol] + Phosphate [cytosol] + 1,2-dihexadecanoyl-sn-glycerol 3-phosphate [periplasm]
   Genes: WP_090247498.1 or WP_090248065.1

43. Phosphatidate transport via ABC system (n-C16:1, periplasm)
   ATP [cytosol] + H2O [cytosol] + 1,2-dihexadec-9-enoyl-sn-glycerol 3-phosphate [cytosol] -> ADP [cytosol] + H+ [cytosol] + Phosphate [cytosol] + 1,2-dihexadec-9-enoyl-sn-glycerol 3-phosphate [periplasm]
   Genes: WP_090247498.1 or WP_090248065.1

44. Phosphatidate transport via ABC system (n-C18:0, periplasm)
   ATP [cytosol] + H2O [cytosol] + 1,2-dioctadecanoyl-sn-glycerol 3-phosphate [cytosol] -> ADP [cytosol] + H+ [cytosol] + Phosphate [cytosol] + 1,2-dioctadecanoyl-sn-glycerol 3-phosphate [periplasm]
   Genes: WP_090247498.1 or WP_090248065.1

45. Phosphatidate transport via ABC system (n-C18:1, periplasm)
   ATP [cytosol] + H2O [cytosol] + 1,2-dioctadec-11-enoyl-sn-glycerol 3-phosphate [cytosol] -> ADP [cytosol] + H+ [cytosol] + Phosphate [cytosol] + 1,2-dioctadec-11-enoyl-sn-glycerol 3-phosphate [periplasm]
   Genes: WP_090247498.1 or WP_090248065.1

46. Phosphatidylethanolamine transport via ABC system (n-C12:0, periplasm)
   ATP [cytosol] + H2O [cytosol] + Phosphatidylethanolamine (didodecanoyl, n-C12:0) [cytosol] -> ADP [cytosol] + H+ [cytosol] + Phosphate [cytosol] + Phosphatidylethanolamine (didodecanoyl, n-C12:0) [periplasm]
   Genes: WP_090244996.1 or WP_090247498.1 or WP_090248065.1

47. Phosphatidylethanolamine transport via ABC system (n-C14:0, periplasm)
   ATP [cytosol] + H2O [cytosol] + Phosphatidylethanolamine (ditetradecanoyl, n-C14:0) [cytosol] -> ADP [cytosol] + H+ [cytosol] + Phosphate [cytosol] + Phosphatidylethanolamine (ditetradecanoyl, n-C14:0) [periplasm]
   Genes: WP_090247498.1 or WP_090248065.1

48. Phosphatidylethanolamine transport via ABC system (n-C14:1, periplasm)
   ATP [cytosol] + H2O [cytosol] + Phosphatidylethanolamine (ditetradec-7-enoyl, n-C14:1) [cytosol] -> ADP [cytosol] + H+ [cytosol] + Phosphate [cytosol] + Phosphatidylethanolamine (ditetradec-7-enoyl, n-C14:1) [periplasm]
   Genes: WP_090247498.1 or WP_090248065.1

49. Phosphatidylethanolamine transport via ABC system (n-C16:0, periplasm)
   ATP [cytosol] + H2O [cytosol] + Phosphatidylethanolamine (dihexadecanoyl, n-C16:0) [cytosol] -> ADP [cytosol] + H+ [cytosol] + Phosphate [cytosol] + Phosphatidylethanolamine (dihexadecanoyl, n-C16:0) [periplasm]
   Genes: WP_090244996.1 or WP_090247498.1 or WP_090248065.1

50. Phosphatidylethanolamine transport via ABC system (n-C16:1, periplasm)
   ATP [cytosol] + H2O [cytosol] + Phosphatidylethanolamine (dihexadec-9enoyl, n-C16:1) [cytosol] -> ADP [cytosol] + H+ [cytosol] + Phosphate [cytosol] + Phosphatidylethanolamine (dihexadec-9enoyl, n-C16:1) [periplasm]
   Genes: WP_090244996.1 or WP_090247498.1 or WP_090248065.1

51. Phosphatidylethanolamine transport via ABC system (n-C18:0, periplasm)
   ATP [cytosol] + H2O [cytosol] + Phosphatidylethanolamine (dioctadecanoyl, n-C18:0) [cytosol] -> ADP [cytosol] + H+ [cytosol] + Phosphate [cytosol] + Phosphatidylethanolamine (dioctadecanoyl, n-C18:0) [periplasm]
   Genes: WP_090244996.1 or WP_090247498.1 or WP_090248065.1

52. Phosphatidylethanolamine transport via ABC system (n-C18:1, periplasm)
   ATP [cytosol] + H2O [cytosol] + Phosphatidylethanolamine (dioctadec-11-enoyl, n-C18:1) [cytosol] -> ADP [cytosol] + H+ [cytosol] + Phosphate [cytosol] + Phosphatidylethanolamine (dioctadec-11-enoyl, n-C18:1) [periplasm]
   Genes: WP_090244996.1 or WP_090247498.1 or WP_090248065.1

53. Phosphatidylglycerol transport via ABC system (n-C14:0, periplasm)
   ATP [cytosol] + H2O [cytosol] + Phosphatidylglycerol (ditetradecanoyl, n-C14:0) [cytosol] -> ADP [cytosol] + H+ [cytosol] + Phosphate [cytosol] + Phosphatidylglycerol (ditetradecanoyl, n-C14:0) [periplasm]
   Genes: WP_090247498.1 or WP_090248065.1

54. Phosphatidylglycerol transport via ABC system (n-C14:1, periplasm)
   ATP [cytosol] + H2O [cytosol] + Phosphatidylglycerol (ditetradec-7-enoyl, n-C14:1) [cytosol] -> ADP [cytosol] + H+ [cytosol] + Phosphate [cytosol] + Phosphatidylglycerol (ditetradec-7-enoyl, n-C14:1) [periplasm]
   Genes: WP_090247498.1 or WP_090248065.1

55. Phosphatidylglycerol transport via ABC system (n-C18:0, periplasm)
   ATP [cytosol] + H2O [cytosol] + Phosphatidylglycerol (dioctadecanoyl, n-C18:0) [cytosol] -> ADP [cytosol] + H+ [cytosol] + Phosphate [cytosol] + Phosphatidylglycerol (dioctadecanoyl, n-C18:0) [periplasm]
   Genes: WP_090247498.1 or WP_090248065.1

56. Phosphatidylglycerol transport via ABC system (n-C18:1, periplasm)
   ATP [cytosol] + H2O [cytosol] + Phosphatidylglycerol (dioctadec-11-enoyl, n-C18:1) [cytosol] -> ADP [cytosol] + H+ [cytosol] + Phosphate [cytosol] + Phosphatidylglycerol (dioctadec-11-enoyl, n-C18:1) [periplasm]
   Genes: WP_090247498.1 or WP_090248065.1

57. Phosphatidylglycerophosphate transport via ABC system (n-C14:0, periplasm)
   ATP [cytosol] + H2O [cytosol] + Phosphatidylglycerophosphate (ditetradecanoyl, n-C14:0) [cytosol] -> ADP [cytosol] + H+ [cytosol] + Phosphate [cytosol] + Phosphatidylglycerophosphate (ditetradecanoyl, n-C14:0) [periplasm]
   Genes: WP_090247498.1 or WP_090248065.1

58. Phosphatidylglycerophosphate transport via ABC system (n-C14:1, periplasm)
   ATP [cytosol] + H2O [cytosol] + Phosphatidylglycerophosphate (ditetradec-7-enoyl, n-C14:1) [cytosol] -> ADP [cytosol] + H+ [cytosol] + Phosphate [cytosol] + Phosphatidylglycerophosphate (ditetradec-7-enoyl, n-C14:1) [periplasm]
   Genes: WP_090247498.1 or WP_090248065.1

59. Phosphatidylglycerophosphate transport via ABC system (n-C18:0, periplasm)
   ATP [cytosol] + H2O [cytosol] + Phosphatidylglycerophosphate (dioctadecanoyl, n-C18:0) [cytosol] -> ADP [cytosol] + H+ [cytosol] + Phosphate [cytosol] + Phosphatidylglycerophosphate (dioctadecanoyl, n-C18:0) [periplasm]
   Genes: WP_090244996.1 or WP_090247498.1 or WP_090248065.1

60. H+/Propionate symporter (periplasm)
   H+ [periplasm] + Propionate (n-C3:0) [periplasm] -> H+ [cytosol] + Propionate (n-C3:0) [cytosol]
   Genes: WP_090253091.1

61. Na+/Propionate symporter (periplasm)
   Sodium [periplasm] + Propionate (n-C3:0) [periplasm] -> Sodium [cytosol] + Propionate (n-C3:0) [cytosol]
   Genes: WP_090253091.1

62. L-Prolinylglycine (Pro-Gly) transport via ABC system (periplasm)
   ATP [cytosol] + H2O [cytosol] + L-Prolinylglycine [periplasm] -> ADP [cytosol] + H+ [cytosol] + Phosphate [cytosol] + L-Prolinylglycine [cytosol]

63. Pyruvate reversible transport via proton symport (periplasm)
   H+ [periplasm] + Pyruvate [periplasm] <-> H+ [cytosol] + Pyruvate [cytosol]
   Genes: WP_090253091.1

64. Pyruvate transport via sodium symport
   Sodium [periplasm] + Pyruvate [periplasm] -> Sodium [cytosol] + Pyruvate [cytosol]
   Genes: WP_090253091.1

65. Salmochelin S4 transport via ABC system periplasm
   ATP [cytosol] + H2O [cytosol] + Salmochelin-S4 [cytosol] -> ADP [cytosol] + H+ [cytosol] + Phosphate [cytosol] + Salmochelin-S4 [periplasm]
   Genes: WP_090249210.1

66. Taurine transport via ABC system (periplasm), EC 3.6.3.36
   ATP [cytosol] + H2O [cytosol] + Taurine [periplasm] -> ADP [cytosol] + H+ [cytosol] + Phosphate [cytosol] + Taurine [cytosol]

67. UHBZ1t LPAREN pp RPAREN
   H+ [periplasm] + 4-Hydroxybenzoate [periplasm] <-> 4-Hydroxybenzoate [cytosol] + H+ [cytosol]

68. L-valine transport via ABC system (periplasm)
   ATP [cytosol] + H2O [cytosol] + L-Valine [periplasm] -> ADP [cytosol] + H+ [cytosol] + Phosphate [cytosol] + L-Valine [cytosol]

69. L-valine reversible transport via proton symport (periplasm)
   H+ [periplasm] + L-Valine [periplasm] <-> H+ [cytosol] + L-Valine [cytosol]

70. D-arabinose transport via proton symport (periplasm)
   H+ [periplasm] + D Arabinose [periplasm] -> H+ [cytosol] + D Arabinose [cytosol]

71. D-arabinose transport via proton antiport (periplasm)
   H+ [periplasm] + D Arabinose [cytosol] -> H+ [cytosol] + D Arabinose [periplasm]
   Genes: WP_090246503.1

72. Indole transport via proton symport, irreversible (periplasm)
   H+ [cytosol] + Indole [cytosol] -> H+ [periplasm] + Indole [periplasm]
   Genes: WP_090247391.1 or (WP_090245209.1 and WP_090245211.1) or (WP_090245211.1 and WP_090247391.1)

73. Indole transport via proton symport, reversible (periplasm)
   H+ [periplasm] + Indole [periplasm] <-> H+ [cytosol] + Indole [cytosol]

74. Lactose transport via proton aniport (periplasm)
   Lactose [cytosol] + H+ [periplasm] -> H+ [cytosol] + Lactose [periplasm]
   Genes: WP_090246503.1

75. Lactose transport via proton symport (periplasm)
   H+ [periplasm] + Lactose [periplasm] <-> H+ [cytosol] + Lactose [cytosol]

76. Melibiose transport in via symport (periplasm)
   H+ [periplasm] + Melibiose [periplasm] -> H+ [cytosol] + Melibiose [cytosol]

77. Melibiose transport in via antiport (periplasm)
   Melibiose [cytosol] + H+ [periplasm] -> H+ [cytosol] + Melibiose [periplasm]
   Genes: WP_090246503.1